salidroside biosynthesis

Organism: Eucalyptus grandis
Source: EgrandisCyc enzyme list, placed on PMN pathways by enzyme name (computationally predicted pathway/genome database)

Reaction steps:
1. L-tyrosine + H+ => tyramine + CO2 (EC 4.1.1.28, 4.1.1.25; TYROSINE-DECARBOXYLASE-RXN)
   enzyme: tyrosine decarboxylase, encoded by Eucgr.K01417, Eucgr.E01788, Eucgr.E02456, Eucgr.E01787, Eucgr.E01820, Eucgr.E02461, Eucgr.E02458, Eucgr.K01418
2. tyramine + dioxygen + H2O => (4-hydroxyphenyl)acetaldehyde + ammonium + hydrogen peroxide (EC 1.4.3.4; RXN-5821)
   no enzyme is linked to this step in the database
3. H+ + (4-hydroxyphenyl)acetaldehyde + NADH => 4-tyrosol + NAD+ (EC 1.1.1.1; RXN3O-4113)
   no enzyme is linked to this step in the database
4. 4-tyrosol + UDP-α-D-glucose => salidroside + UDP + H+ (RXN-12370)
   enzyme: tyrosol UDP-glucosyltransferase, encoded by Eucgr.G02262

Genes (9): Eucgr.K01417, Eucgr.E01788, Eucgr.E02456, Eucgr.E01787, Eucgr.E01820, Eucgr.E02461, Eucgr.E02458, Eucgr.K01418, Eucgr.G02262

Identifier: PWY-6802
Pathway class: Secondary Metabolite Biosynthesis
Evidence in the reference record: computational

Summary (from the reference record of this pathway):
salidroside is an important pharmaceutical compound isolated from Rhodiola species. These species are mainly found in alpine regions of Asia and Scandinavia. salidroside is an adaptogen with medicinal properties such as anti-fatigue, anti-senescence and anti-radiation effects. Natural habitats are limiting for its continuous supply and the cultivation of this plant requires 4-5 years, therefore, alternate ways to produce salidroside have been explored using in vitro studies. salidroside is a phenylethanoid glycoside and is derived from phenylalanine or L-tyrosine. Over expression of PAL gene did not increase salidroside production as shown in this study [PMID 18426479]. salidroside production, using Rhodiola sachalinensis hairy roots induced by Agrobacterium rhizogenes gave promising yields. The optimal concentration of the precursors; tyrosol, phenylalanine and L-tyrosine along with elicitor concentration was established in this study [PMID 17329834]. salidroside is mainly found in the roots. The glycosylation of tyrosol is the final step of the biosynthesis of salidroside, the glycosyltransferases responsible for salidroside biosynthesis have been isolated [PMID 21497865] and [PMID 17333022]. The biosynthesis of tyrosol was worked out latter; its precursor was thought to be tyramine, which is synthesized from L-tyrosine. The isolation and over expression of a tyrosine decarboxylase resulted in the increase in tyrosol and salidroside production, indicating its role in the biosynthesis of salidroside [PMID 21538102]. Further, in this study [PMID 15227984] it has been shown that red light promotes salidroside production but decreases the plant biomass.
